Organism: Gossypium arboreum
Source: PlantGSEA

Genes (23):
Cotton_A_00596, Cotton_A_00597, Cotton_A_00598, Cotton_A_00599, Cotton_A_00600, Cotton_A_00601, Cotton_A_12858, Cotton_A_12859, Cotton_A_12860, Cotton_A_16368, Cotton_A_16371, Cotton_A_16372, Cotton_A_16373, Cotton_A_19778, Cotton_A_19779, Cotton_A_19781, Cotton_A_19782, Cotton_A_22147, Cotton_A_22148, Cotton_A_28377, Cotton_A_35181, Cotton_A_36865, Cotton_A_36866

Gene list: CARBOHYDRATE-BINDING_MODULES_CBM18
CBM18 Carbohydrate-Binding Modules
